Organism: Photobacterium chitinilyticum. Proteins placed by automatic annotation (unreviewed entries).

Sub-pathway: dUMP from dCTP (dUTP route)
Step 2 of 2: dUTP diphosphatase (EC 3.6.1.23). Genes: dut (EDI28_17170, A0A3S3R7R6)
  dUTP + H2O = dUMP + diphosphate + H(+) [RHEA:10248]

Pathway: dUMP biosynthesis (pyrimidine metabolism) in Photobacterium chitinilyticum.
